MapMan bin: RNA biosynthesis > organelle machinery > RNA polymerase activities > plastid-encoded RNA polymerase (PEP) complex > regulatory co-factor components > component TAC15
Species: Petunia axillaris
Database: MapMan bin assignment (PLAZA 5.0)
Identifier: 15.6.1.2.3.5
Parent bin: RNA biosynthesis > organelle machinery > RNA polymerase activities > plastid-encoded RNA polymerase (PEP) complex > regulatory co-factor components

Genes assigned to this bin (1):
- Peaxi162Scf00300g00834
